One subsystem of Gut microbiome atlas model msp_1282, a genome-scale metabolic model of unclassified Oscillibacter (metagenomic species pangenome msp_1282): 4 reactions.
The model file names no subsystems; reactions are grouped by the subsystem or pathway that their identifiers have in BiGG, VMH, KEGG or MetaCyc, so a group may be only a fragment of its pathway.

reaction | equation | compartment | EC | gene rule | PMID
Isocitrate:NADP+ oxidoreductase (decarboxylating) | NADP + Isocitrate → NADPH + CO2 + 2-Oxoglutarate | cytosol | 1.1.1.42 | - | -
glutathione hydralase (periplasmic) | H2O + GSH ⇌ L-Glutamate + Cys-Gly | cytosol | 2.3.2.2, 3.4.11.4 | - | -
membrane alanyl aminopeptidase | H2O + Cys-Gly ⇌ Glycine + L-Cysteine | cytosol | 3.4.11.2, 3.4.11.1, 3.4.11.23, 3.4.13.3 | - | -
(5-Glutamyl)-peptide:amino-acid 5-glutamyltransferase | GSH + L-Amino acid ⇌ Cys-Gly + (5-L-Glutamyl)-L-amino acid | cytosol | 2.3.2.2 | - | -

Subsystem: Glutathione metabolism